Cellular respiration > tricarboxylic acid cycle > isocitrate dehydrogenase heterodimer > catalytic component
Beta vulgaris, MapMan bin assignment (PLAZA 5.0)

Identifier: 2.3.3.1
Parent bin: Cellular respiration > tricarboxylic acid cycle > isocitrate dehydrogenase heterodimer

Genes assigned to this bin (1):
- EL10Ac7g16596
